# Two-component system - Mycolicibacterium vaccae
KEGG pathway mvq02020
Organism: Mycolicibacterium vaccae (Prokaryotes > Bacteria > Actinomycetota > Mycolicibacterium)
Projected from a reference pathway through KEGG orthologs, so not all of it need apply to this organism.
Class: Environmental Information Processing > Signal transduction

Two-component signal transduction systems enable bacteria to sense, respond, and adapt to changes in their environment or in their intracellular state. Each two-component system consists of a sensor protein-histidine kinase (HK) and a response regulator (RR). In the prototypical two-component pathway, the sensor HK phosphorylates its own conserved His residue in response to a signal(s) in the environment. Subsequently, the phosphoryl group of HK is transferred onto a specific Asp residue on the RR. The activated RR can then effect changes in cellular physiology, often by regulating gene expression. Two-component pathways thus often enable cells to sense and respond to stimuli by inducing changes in transcription.

[Interactions and regulation (reference wiring, genes placed by orthology)]
* Orthophosphate is linked to MYVA_0661 [senX3] (relation type not given).
* MYVA_0661 [senX3] activates MYVA_0662 [regX3] by phosphorylation.
* MYVA_0662 [regX3] induces expression of pstS and MYVA_0661 [senX3].
* Potassium cation activates kdpD.
* kdpD activates kdpE by phosphorylation.
* kdpE induces expression of kdpA, kdpB and kdpC.
* MYVA_3434 [desK] activates MYVA_3435 [desR] by phosphorylation.
* MYVA_4662 [mprB] activates MYVA_4663 [mprA] by phosphorylation.
* MYVA_4663 [mprA] induces expression of MYVA_4660 [pepD].
* CO is linked to MYVA_2443 [devS] (relation type not given).
* MYVA_2443 [devS] activates devR by phosphorylation.
* Nitric oxide is linked to MYVA_2443 [devS] (relation type not given).
* Oxygen is linked to MYVA_4822 [prrB]/MYVA_2004 [prrB] (relation type not given).
* MYVA_4822 [prrB]/MYVA_2004 [prrB] activates MYVA_4821 [prrA]/MYVA_0198 [prrA] by phosphorylation.
* trcS activates trcR by phosphorylation.
* MYVA_1497 [mtrB] activates mtrA by phosphorylation.
* mtrA induces expression of dnaA.
* glnD activates MYVA_2063 [glnB].

[Genes]
* MYVA_0661: histidine kinase [K07768; EC 2.7.13.3]
* MYVA_0662: XRE family transcriptional regulator [K07776]
* pstS (MYVA_4947): ABC transporter substrate-binding protein [K02040]
* MYVA_4270: serine protease [K04771; EC 3.4.21.107]
* kdpD (MYVA_2415): histidine kinase [K07646; EC 2.7.13.3]
* kdpE (MYVA_2416): transcriptional regulator [K07667]
* kdpA (MYVA_2412): ATPase [K01546]
* kdpB (MYVA_2413): potassium-transporting ATPase subunit B [K01547; EC 7.2.2.6]
* kdpC (MYVA_2414): K transporting ATPase KdpC subunit [K01548]
* MYVA_3426: tripartite tricarboxylate transporter TctA [K07793]
* MYVA_0222: hypothetical protein [K07793]
* MYVA_3427: membrane protein [K07794]
* MYVA_0221: hypothetical protein [K07794]
* MYVA_3428: C4-dicarboxylate ABC transporter substrate-binding protein [K07795]
* MYVA_2625: putative cytochrome aa3 controlling protein [K02259; EC 1.17.99.9]
* MYVA_4662: signal transduction histidine kinase [K07653; EC 2.7.13.3]
* MYVA_4663: transcriptional regulator [K07669]
* MYVA_4660: peptidase S1 [K08372; EC 3.4.21.-]
* MYVA_1497: sensor histidine kinase [K07654; EC 2.7.13.3]
* mtrA (MYVA_1495): transcriptional regulator [K07670]
* dnaA (MYVA_0001): chromosomal replication initiator protein DnaA [K02313]
* MYVA_4822: histidine kinase [K07655; EC 2.7.13.3]
* MYVA_2004: histidine kinase [K07655; EC 2.7.13.3]
* MYVA_4821: transcriptional regulator [K07671]
* MYVA_0198: transcriptional regulator [K07671]
* trcS (MYVA_2203): sensor histidine kinase [K07656; EC 2.7.13.3]
* trcR (MYVA_2204): transcriptional regulator [K07672]
* mntC (MYVA_0809): metal ABC transporter substrate-binding protein [K11601]
* mntA (MYVA_0810): ABC transporter [K11603; EC 7.2.2.5]
* mntB (MYVA_0811): membrane protein [K11602]
* MYVA_1601: D-alanyl-D-alanine dipeptidase [K08641; EC 3.4.13.22]
* lpqR (MYVA_5064): D-alanyl-D-alanine dipeptidase [K08641; EC 3.4.13.22]
* MYVA_4296: peptidase M15 [K07260; EC 3.4.17.14]
* MYVA_2255: aldolase [K01644; EC 4.1.3.34]
* ttmO (MYVA_2841): citrate lyase [K01644; EC 4.1.3.34]
* citE3 (MYVA_0216): citrate lyase [K01644; EC 4.1.3.34]
* MYVA_3886: citrate lyase subunit beta [K01644; EC 4.1.3.34]
* MYVA_4264: citrate (pro-3S)-lyase [K01644; EC 4.1.3.34]
* MYVA_4258: malate dehydrogenase [K00027; EC 1.1.1.38]
* MYVA_4320: nitrate reductase A subunit alpha [K00370; EC 1.7.5.1, 1.7.99.-]
* MYVA_4319: nitrate reductase subunit beta [K00371; EC 1.7.5.1, 1.7.99.-]
* MYVA_4317: nitrate reductase subunit gamma [K00374; EC 1.7.5.1, 1.7.99.-]
* MYVA_4318: respiratory nitrate reductase subunit delta [K00373]
* MYVA_0898: response regulator [K07689]
* MYVA_3434: histidine kinase [K07778; EC 2.7.13.3]
* MYVA_3435: LuxR family transcriptional regulator [K07693]
* MYVA_2443: histidine kinase [K07682; EC 2.7.13.3]
* devR (MYVA_2440): LuxR family transcriptional regulator [K07695]
* MYVA_5298: conjugal transfer protein [K02283; EC 7.4.2.8]
* MYVA_5297: membrane protein [K12510]
* glnD (MYVA_2064): PII uridylyl-transferase [K00990; EC 2.7.7.59]
* MYVA_2063: nitrogen regulatory protein P-II 1 [K04751]
* MYVA_0042: glutamine synthetase [K01915; EC 6.3.1.2]
* ipuC (MYVA_1365): glutamate--ammonia ligase [K01915; EC 6.3.1.2]
* MYVA_1685: glutamine synthetase [K01915; EC 6.3.1.2]
* MYVA_2193: glutamate--ammonia ligase [K01915; EC 6.3.1.2]
* glnA (MYVA_3533): glutamine synthetase [K01915; EC 6.3.1.2]
* MYVA_3544: glutamine synthetase [K01915; EC 6.3.1.2]
* MYVA_3827: glutamine synthetase [K01915; EC 6.3.1.2]
* glnT (MYVA_5389): glutamate--ammonia ligase [K01915; EC 6.3.1.2]
* glnA2 (MYVA_4540): glutamine synthetase [K01915; EC 6.3.1.2]
* MYVA_0265: acetyl-CoA acetyltransferase [K00626; EC 2.3.1.9]
* MYVA_3006: acetyl-CoA acetyltransferase [K00626; EC 2.3.1.9]
* ltp1 (MYVA_3947): lipid-transfer protein [K00626; EC 2.3.1.9]
* MYVA_1875: acetyl-CoA acetyltransferase [K00626; EC 2.3.1.9]
* MYVA_5169: acetyl-CoA acetyltransferase [K00626; EC 2.3.1.9]
* fadA6_1 (MYVA_5186): acetyl-CoA acetyltransferase [K00626; EC 2.3.1.9]
* MYVA_4895: acetyl-CoA acetyltransferase [K00626; EC 2.3.1.9]
* MYVA_4120: acetyl-CoA acetyltransferase [K00626; EC 2.3.1.9]
* MYVA_5108: acetyl-CoA acetyltransferase [K00626; EC 2.3.1.9]
* MYVA_4983: acetyl-CoA acetyltransferase [K00626; EC 2.3.1.9]
* pcaF (MYVA_5341): acetyl-CoA acetyltransferase [K00626; EC 2.3.1.9]
* MYVA_4505: acetyl-CoA acetyltransferase [K00626; EC 2.3.1.9]
* MYVA_4758: acetyl-CoA acetyltransferase [K00626; EC 2.3.1.9]
* MYVA_4697: acetyl-CoA acetyltransferase [K00626; EC 2.3.1.9]
* dctA (MYVA_5371): C4-dicarboxylate ABC transporter [K11103]
* MYVA_4522: C4-dicarboxylate ABC transporter [K11103]
* hyaA (MYVA_2291): hydrogenase expression protein HypE [K06282; EC 1.12.99.6]
* MYVA_2290: hydrogenase [K06281; EC 1.12.99.6]
* MYVA_1673: histidine kinase [K11354; EC 2.7.13.3]
* MYVA_1855: Crp/Fnr family transcriptional regulator [K10914]
* MYVA_5311: Crp/Fnr family transcriptional regulator [K10914]
* glsA (MYVA_3447): glutaminase [K01425; EC 3.5.1.2]
* MYVA_2723: cytochrome BD ubiquinol oxidase subunit I [K00425; EC 7.1.1.7]
* MYVA_2722: cytochrome C oxidase assembly protein [K00426; EC 7.1.1.7]
* MYVA_3562: protein-tyrosine-phosphatase [K25307; EC 3.1.3.48]
* MYVA_5774: endo-1,4-beta-glucanase [K01179; EC 3.2.1.4]
